Sphingolipid metabolism - Saimiri boliviensis boliviensis (Bolivian squirrel monkey)
KEGG pathway sbq00600
Organism: Saimiri boliviensis boliviensis (Bolivian squirrel monkey) (Eukaryotes > Animals > Mammals > Primates)
The steps and any description are KEGG's general ones. This genome's genes are matched to them by orthology.
Class: Metabolism > Lipid metabolism

## Sphingosine biosynthesis (module M00099, complete in this genome)
(1) Palmitoyl-CoA => 3-Dehydrosphinganine. Palmitoyl-CoA + L-Serine <=> 3-Dehydrosphinganine + CoA + CO2 (R01281, EC 2.3.1.50). Catalysed by serine palmitoyltransferase: SPTLC2 (101031025), SPTLC3 (101040902), SPTLC1 (101042218).
(2) 3-Dehydrosphinganine => Sphinganine. Sphinganine + NADP+ <=> 3-Dehydrosphinganine + NADPH + H+ (R02978, EC 1.1.1.102). Catalysed by 3-dehydrosphinganine reductase: KDSR (101051050).
(3) Sphinganine => Dihydroceramide. Acyl-CoA + Sphinganine <=> CoA + Dihydroceramide (R06517, EC 2.3.1.291, 2.3.1.297, 2.3.1.298, 2.3.1.299). Catalysed by sphingoid base N-stearoyltransferase: CERS1 (101041201); sphingoid base N-palmitoyltransferase: CERS5 (101031310), CERS6 (101042109); very-long-chain ceramide synthase: CERS4 (101037762), CERS2 (101043514); very-long-chain ceramide synthase / ultra-long-chain ceramide synthase: CERS3 (101042956).
(4) Dihydroceramide => N-Acylsphingosine. Dihydroceramide + 2 Ferrocytochrome b5 + Oxygen + 2 H+ <=> N-Acylsphingosine + 2 Ferricytochrome b5 + 2 H2O (R06519, EC 1.14.19.17). Catalysed by sphingolipid 4-desaturase/C4-monooxygenase: DEGS2 (101029219), DEGS1 (101034740).
(5) N-Acylsphingosine => Sphingosine. N-Acylsphingosine + H2O <=> Fatty acid + Sphingosine (R01494, EC 3.5.1.23). Catalysed by alkaline ceramidase: ACER2 (101038220), ACER1 (101049636); acid ceramidase: ASAH1 (101044863); neutral ceramidase: ASAH2 (101042224).

## Lactosylceramide biosynthesis (module M00066, complete in this genome)
(1) N-Acylsphingosine => Glucosylceramide. UDP-glucose + N-Acylsphingosine <=> UDP + Glucosylceramide (R01497, EC 2.4.1.80). Catalysed by ceramide glucosyltransferase: UGCG (101029543).
(2) Glucosylceramide => Lactosylceramide. Glucosylceramide + UDP-alpha-D-galactose <=> Lactosylceramide + UDP (R03354, EC 2.4.1.274). Catalysed by beta-1,4-galactosyltransferase 6: B4GALT6 (101033869); beta-1,4-galactosyltransferase 5: B4GALT5 (101034546).

## Sphingosine degradation (module M00100, complete in this genome)
(1) Sphingosine => Sphingosine 1-phosphate. Sphingosine + ATP <=> Sphingosine 1-phosphate + ADP (R01926, EC 2.7.1.91). Catalysed by sphingosine kinase: SPHK1 (101029043), SPHK2 (101044895).
(2) Sphingosine 1-phosphate => Ethanolamine phosphate. Sphingosine 1-phosphate <=> Ethanolamine phosphate + Hexadecenal (R06516, EC 4.1.2.27). Catalysed by sphinganine-1-phosphate aldolase: SGPL1 (101038539).

## Sulfoglycolipids biosynthesis, ceramide/1-alkyl-2-acylglycerol => sulfatide/seminolipid (module M00067, complete in this genome)
(1) N-Acylsphingosine => Galactosylceramide. UDP-alpha-D-galactose + N-Acylsphingosine <=> UDP + Galactosylceramide (R01500, EC 2.4.1.47). Catalysed by ceramide galactosyltransferase: UGT8 (101036737).
(2) Galactosylceramide => Sulfatide. 3'-Phosphoadenylyl sulfate + Galactosylceramide <=> Adenosine 3',5'-bisphosphate + Sulfatide (R04017, EC 2.8.2.11). Catalysed by galactosylceramide sulfotransferase: GAL3ST1 (101040941).
(3) New starting compound: 1-Alkyl-2-acylglycerol => Galactosyl-1-alkyl-2-acylglycerol. 1-Alkyl-2-acylglycerol + UDP-alpha-D-galactose <=> Galactosyl-1-alkyl-2-acylglycerol + UDP (R10804, EC 2.4.1.47). Catalysed by ceramide galactosyltransferase: UGT8.
(4) Galactosyl-1-alkyl-2-acylglycerol => Seminolipid. 3'-Phosphoadenylyl sulfate + Galactosyl-1-alkyl-2-acylglycerol <=> Adenosine 3',5'-bisphosphate + Seminolipid (R10805, EC 2.8.2.11). Catalysed by galactosylceramide sulfotransferase: GAL3ST1.

## Further reactions
  Dihydroceramide => Sphinganine. Dihydroceramide + H2O <=> Fatty acid + Sphinganine (R06518, EC 3.5.1.23). Catalysed by dihydroceramidase: ACER3 (101040654); acid ceramidase: ASAH1; neutral ceramidase: ASAH2.
  Sphinganine => Sphinganine 1-phosphate. ATP + Sphinganine <=> ADP + Sphinganine 1-phosphate (R02976, EC 2.7.1.91). Catalysed by sphingosine kinase: SPHK1, SPHK2.
  Sphinganine 1-phosphate => Ethanolamine phosphate. Sphinganine 1-phosphate <=> Ethanolamine phosphate + Hexadecanal (R02464, EC 4.1.2.27). Catalysed by sphinganine-1-phosphate aldolase: SGPL1.
  Sphinganine 1-phosphate => Sphinganine. Sphinganine 1-phosphate + H2O <=> Sphinganine + Orthophosphate (R06520, EC 3.1.3.4). Catalysed by phospholipid phosphatase: PPAP2A (101033570), PPAP2B (101048272), PPAP2C (101052893); sphingosine-1-phosphate phosphatase 1: SGPP1 (101044802); sphingosine-1-phosphate phosphotase 2: SGPP2 (101051796).
  Phytoceramide => Phytosphingosine. Phytoceramide + H2O <=> Fatty acid + Phytosphingosine (R06528, EC 3.5.1.23). Catalysed by acid ceramidase: ASAH1; neutral ceramidase: ASAH2.
  N-Acylsphingosine => Ceramide 1-phosphate. ATP + N-Acylsphingosine <=> ADP + Ceramide 1-phosphate (R01495, EC 2.7.1.138). Catalysed by ceramide kinase: CERK (101034547).
  Ceramide 1-phosphate => N-Acylsphingosine. Ceramide 1-phosphate + H2O <=> N-Acylsphingosine + Orthophosphate (R06522, EC 3.1.3.4). Catalysed by phospholipid phosphatase: PPAP2A, PPAP2B, PPAP2C; sphingosine-1-phosphate phosphatase 1: SGPP1; sphingosine-1-phosphate phosphotase 2: SGPP2.
  Galactosylceramide => N-Acylsphingosine. Galactosylceramide + H2O <=> D-Galactose + N-Acylsphingosine (R03617, EC 3.2.1.46). Catalysed by galactosylceramidase: GALC (101046485).
  Sphingomyelin => N-Acylsphingosine. Sphingomyelin + H2O <=> N-Acylsphingosine + Choline phosphate (R02541, EC 3.1.4.12). Catalysed by sphingomyelin phosphodiesterase: SMPD1 (101027471); sphingomyelin phosphodiesterase 2: SMPD2 (101043250); sphingomyelin phosphodiesterase 3: SMPD3 (101038473); ectonucleotide pyrophosphatase/phosphodiesterase family member 7: ENPP7 (101027879).
  N-Acylsphingosine <=> Sphingomyelin. N-Acylsphingosine + Phosphatidylcholine <=> Sphingomyelin + 1,2-Diacyl-sn-glycerol (R08969, EC 2.7.8.27). Catalysed by sphingomyelin synthase / ceramide phosphoethanolamine synthase / phosphatidylethanolamine phospholipase C: SGMS1 (101041388), SGMS2 (101049165).
  N-Acylsphingosine => Ceramide phosphoethanolamine. Phosphatidylethanolamine + N-Acylsphingosine <=> Ceramide phosphoethanolamine + 1,2-Diacyl-sn-glycerol (R13541, EC 2.7.8.48). Catalysed by sphingomyelin synthase / ceramide phosphoethanolamine synthase / phosphatidylethanolamine phospholipase C: SGMS1, SGMS2; ceramide phosphoethanolamine synthase / phosphatidylethanolamine phospholipase C: SAMD8 (101040196).
  Digalactosylceramide => Galactosylceramide. Digalactosylceramide + H2O <=> Galactosylceramide + D-Galactose (R04019, EC 3.2.1.22). Catalysed by alpha-galactosidase: GLA (101027815).
  Sulfatide => Galactosylceramide. Sulfatide + H2O <=> Galactosylceramide + Sulfate (R04856, EC 3.1.6.8). Catalysed by arylsulfatase A: ARSA (101046535).
  Digalactosylceramide => Digalactosylceramide sulfate. 3'-Phosphoadenylyl sulfate + Digalactosylceramide <=> Adenosine 3',5'-bisphosphate + Digalactosylceramide sulfate (R05105, EC 2.8.2.11). Catalysed by galactosylceramide sulfotransferase: GAL3ST1.
  Sphingosine => N-Acylsphingosine. Acyl-CoA + Sphingosine <=> CoA + N-Acylsphingosine (R01496, EC 2.3.1.291, 2.3.1.297, 2.3.1.298, 2.3.1.299). Catalysed by sphingoid base N-stearoyltransferase: CERS1; sphingoid base N-palmitoyltransferase: CERS5, CERS6; very-long-chain ceramide synthase: CERS4, CERS2; very-long-chain ceramide synthase / ultra-long-chain ceramide synthase: CERS3.
  Sphingosine => Psychosine. UDP-alpha-D-galactose + Sphingosine <=> UDP + Psychosine (R01928, EC 2.4.1.47). Catalysed by ceramide galactosyltransferase: UGT8.
  Psychosine => Sphingosine. Psychosine + H2O <=> D-Galactose + Sphingosine (R13179, EC 3.2.1.46). Catalysed by galactosylceramidase: GALC.
  Glucosylceramide => N-Acylsphingosine. Glucosylceramide + H2O <=> D-Glucose + N-Acylsphingosine (R01498, EC 3.2.1.45). Catalysed by glucosylceramidase: GBA (101041276); non-lysosomal glucosylceramidase: GBA2 (101050956).
  Lactosylceramide => Glucosylceramide. Lactosylceramide + H2O <=> Glucosylceramide + D-Galactose (R03355, EC 3.2.1.23). Catalysed by beta-galactosidase: GLB1 (101040891).
  Lactosylceramide => Lactosylceramide sulfate. 3'-Phosphoadenylyl sulfate + Lactosylceramide <=> Adenosine 3',5'-bisphosphate + Lactosylceramide sulfate (R12960, EC 2.8.2.11). Catalysed by galactosylceramide sulfotransferase: GAL3ST1.
  Lactosylceramide sulfate => Lactosylceramide. Lactosylceramide sulfate + H2O <=> Lactosylceramide + Sulfate (R12961, EC 3.1.6.8). Catalysed by arylsulfatase A: ARSA.
  Lactosylceramide sulfate => Gangliotriaosylceramide-II3 sulfate. UDP-N-acetyl-D-galactosamine + Lactosylceramide sulfate <=> UDP + Gangliotriaosylceramide-II3 sulfate (R12962, EC 2.4.1.92). Catalysed by (N-Acetylneuraminyl)-galactosylglucosylceramide N-acetylgalactosaminyltransferase: B4GALNT1 (101035356).
  Gangliotriaosylceramide-II3 sulfate => Lactosylceramide sulfate. Gangliotriaosylceramide-II3 sulfate + H2O <=> Lactosylceramide sulfate + N-Acetyl-D-galactosamine (R12963, EC 3.2.1.52). Catalysed by hexosaminidase: HEXB (101036576), HEXA (101052790).
  Sphingosine 1-phosphate => Sphingosine. Sphingosine 1-phosphate + H2O <=> Sphingosine + Orthophosphate (R06521, EC 3.1.3.4). Catalysed by phospholipid phosphatase: PPAP2A, PPAP2B, PPAP2C; sphingosine-1-phosphate phosphatase 1: SGPP1; sphingosine-1-phosphate phosphotase 2: SGPP2.
  GM4 => Galactosylceramide. Galactosylceramide + N-Acetylneuraminate <=> GM4 + H2O (R04018, EC 3.2.1.18). Catalysed by sialidase-1: NEU1 (101049772); sialidase-2/3/4: NEU4 (101043896), NEU3 (101045642), NEU2 (101051640).
  Globoside => alpha-D-Galactosyl-(1->4)-beta-D-galactosyl-(1->4)-beta-D-glucosyl-(1<->1)-ceramide. alpha-D-Galactosyl-(1->4)-beta-D-galactosyl-(1->4)-beta-D-glucosyl-(1<->1)-ceramide + N-Acetyl-D-galactosamine <=> Globoside + H2O (R04184, EC 3.2.1.52). Catalysed by hexosaminidase: HEXB, HEXA.
  alpha-D-Galactosyl-(1->4)-beta-D-galactosyl-(1->4)-beta-D-glucosyl-(1<->1)-ceramide => Lactosylceramide. alpha-D-Galactosyl-(1->4)-beta-D-galactosyl-(1->4)-beta-D-glucosyl-(1<->1)-ceramide + H2O <=> D-Galactose + Lactosylceramide (R03618, EC 3.2.1.22). Catalysed by alpha-galactosidase: GLA.
  D-Galactosyl-N-acetyl-D-galactosaminyl-(N-acetylneuraminyl)-D-galactosyl-D-glucosylceramide => N-Acetyl-D-galactosaminyl-(N-acetylneuraminyl)-D-galactosyl-D-glucosylceramide. D-Galactosyl-N-acetyl-D-galactosaminyl-(N-acetylneuraminyl)-D-galactosyl-D-glucosylceramide + H2O <=> N-Acetyl-D-galactosaminyl-(N-acetylneuraminyl)-D-galactosyl-D-glucosylceramide + D-Galactose (R04633, EC 3.2.1.23). Catalysed by beta-galactosidase: GLB1.
  N-Acetyl-D-galactosaminyl-(N-acetylneuraminyl)-D-galactosyl-D-glucosylceramide => GM3. N-Acetyl-D-galactosaminyl-(N-acetylneuraminyl)-D-galactosyl-D-glucosylceramide + H2O <=> GM3 + N-Acetyl-D-galactosamine (R04586, EC 3.2.1.52). Catalysed by hexosaminidase: HEXB, HEXA.
  GM3 => Lactosylceramide. Lactosylceramide + N-Acetylneuraminate <=> GM3 + H2O (R03491, EC 3.2.1.18). Catalysed by sialidase-1: NEU1; sialidase-2/3/4: NEU4, NEU3, NEU2.
  GA1 => GA2. GA1 + H2O <=> GA2 + D-Galactose (R05112, EC 3.2.1.23). Catalysed by beta-galactosidase: GLB1.
  GA2 => Lactosylceramide. GA2 + H2O <=> Lactosylceramide + N-Acetyl-D-galactosamine (R03492, EC 3.2.1.52). Catalysed by hexosaminidase: HEXB, HEXA.
  D-Glucosylsphingosine => Sphingosine. D-Glucosylsphingosine + H2O <=> D-Glucose + Sphingosine (R13178, EC 3.2.1.45). Catalysed by glucosylceramidase: GBA; non-lysosomal glucosylceramidase: GBA2.

## Other genes on the map
  PSAP (101036085): prosaposin isoform X3 [K12382]
  PSAPL1 (104652441): proactivator polypeptide-like 1 [K12382]
  GM2A (101051100): ganglioside GM2 activator [K12383]

## Modules complete in this genome
  Lactosylceramide biosynthesis (M00066)
  Sphingosine biosynthesis (M00099)
  Sphingosine degradation (M00100)
  Sulfoglycolipids biosynthesis, ceramide/1-alkyl-2-acylglycerol => sulfatide/seminolipid (M00067)
  Ceramide biosynthesis (M00094)
